Pyridoxamine anabolism

Organism: Oryza nivara
Source: Plant Reactome R-ONI-1119303

Inferred computationally, by protein orthology, from the curated rice pathway; names of forms and residue numbers follow that pathway's proteins.

Part of: Cofactor biosyntheses

Steps:

1. Pyridoxal kinase
Inputs: ATP + PXL
Outputs: ADP + PXLP
Takes place in: cytosol
Catalyst: ONIVA12G16800, pyridoxal kinase activity (EC 2.7.1.35)
Where:
  PXL = pyridoxal
  PXLP = pyridoxal 5'-phosphate(2-)

Members (1): ONIVA12G16800